A6KJF2
Organism: Rattus norvegicus (translated from human by orthology)
Evidence: text mining, prediction, high-throughput screens or automatic expansion of pathway diagrams; not curated as such by hand
Identifier: A6KJF2

Text-mined or predicted regulation:
A6HC66 regulates transcription of A6KJF2 [ARACNe-GTEx, HTRIdb, PAZAR, DoRothEA confidence D; PMID 19828020]
Transcription factors without a cited paper, each regulates transcription of A6KJF2: A0A8I5ZMQ8, Ets1, Foxa1, Gata2, Hnf4a, Mitf, Tfap2c [PAZAR, DoRothEA confidence D]; A6JL80 [ARACNe-GTEx, HOCOMOCO, ReMap, DoRothEA confidence B]; Egr1 [HOCOMOCO, PAZAR, DoRothEA confidence C]; Fos [ENCODE-proximal, JASPAR, PAZAR, DoRothEA confidence C]; Jun [ENCODE-proximal]; Zfp318 [ReMap, DoRothEA confidence D]